5-phospho-alpha-D-ribose 1-diphosphate biosynthesis in Micromonospora halophytica

Class: Metabolic intermediate biosynthesis. Proteins placed by automatic annotation (unreviewed entries).

Sub-pathway: 5-phospho-alpha-D-ribose 1-diphosphate from D-ribose 5-phosphate (route I)
Step 1 of 1: ribose-phosphate diphosphokinase (EC 2.7.6.1). Genes: prs (GA0070560_103116, A0A1C5H5A9)
  D-ribose 5-phosphate + ATP = 5-phospho-alpha-D-ribose 1-diphosphate + AMP + H(+) [RHEA:15609]
